Organism: Brassica napus
Source: MapMan bin assignment (PLAZA 5.0)

Genes assigned to this bin (2):
- A03p47980
- C07p45980

MapMan bin: Vesicle trafficking > post-Golgi trafficking > clathrin coated vesicle (CCV) machinery > AP-3 cargo adaptor complex > small subunit sigma (AP3S)
Identifier: 22.3.1.4.4
Parent bin: Vesicle trafficking > post-Golgi trafficking > clathrin coated vesicle (CCV) machinery > AP-3 cargo adaptor complex
